Heme O biosynthesis in Pelagibacterium halotolerans B2

Class: Porphyrin-containing compound metabolism. Proteins placed by automatic annotation (unreviewed entries).

Sub-pathway: heme O from protoheme
Step 1 of 1: heme o synthase (EC 2.5.1.141). Genes: ctaB (KKY_496, G4RB28)
  heme b + (2E,6E)-farnesyl diphosphate + H2O = Fe(II)-heme o + diphosphate [RHEA:28070]
